Peptidoglycan biosynthesis - Mesorhizobium japonicum MAFF 303099
KEGG pathway mlo00550
Organism: Mesorhizobium japonicum MAFF 303099 (Prokaryotes > Bacteria > Alphaproteobacteria > Mesorhizobium)
Projected from a reference pathway through KEGG orthologs, so not all of it need apply to this organism.
Class: Metabolism > Glycan biosynthesis and metabolism

Peptidoglycan is a macromolecule made of long aminosugar strands cross-linked by short peptides. It forms the cell wall in bacteria surrounding the cytoplasmic membrane. The glycan strands are typically comprised of repeating N-acetylglucosamine (GlcNAc) and N-acetylmuramic acid (MurNAc) disaccharides. Each MurNAc is linked to a peptide of three to five amino acid residues. Disaccharide subunits are first assembled on the cytoplasmic side of the bacterial membrane on a polyisoprenoid anchor (lipid I and II). Polymerization of disaccharide subunits by transglycosylases and cross-linking of glycan strands by transpeptidases occur on the other side of the membrane. Bacterial cell wall biosynthesis inhibitors form a major class of antibiotics.

Reactions
  UDP-N-acetyl-alpha-D-glucosamine => UDP-N-acetyl-3-(1-carboxyvinyl)-D-glucosamine. Phosphoenolpyruvate + UDP-N-acetyl-alpha-D-glucosamine <=> UDP-N-acetyl-3-(1-carboxyvinyl)-D-glucosamine + Orthophosphate (R00660, EC 2.5.1.7). Catalysed by UDP-N-acetylglucosamine 1-carboxyvinyltransferase: mll6459, mll7251.
  UDP-N-acetyl-3-(1-carboxyvinyl)-D-glucosamine => UDP-N-acetylmuramate. UDP-N-acetylmuramate + NAD+ <=> UDP-N-acetyl-3-(1-carboxyvinyl)-D-glucosamine + NADH + H+ (R03191, EC 1.3.1.98). Catalysed by UDP-N-acetylmuramate dehydrogenase: mll1552.
  UDP-N-acetylmuramate => UDP-N-acetylmuramoyl-L-alanine. ATP + UDP-N-acetylmuramate + L-Alanine <=> ADP + Orthophosphate + UDP-N-acetylmuramoyl-L-alanine (R03193, EC 6.3.2.8). Catalysed by UDP-N-acetylmuramate--alanine ligase: mll1553.
  UDP-N-acetylmuramoyl-L-alanine => UDP-N-acetylmuramoyl-L-alanyl-D-glutamate. ATP + UDP-N-acetylmuramoyl-L-alanine + D-Glutamate <=> ADP + Orthophosphate + UDP-N-acetylmuramoyl-L-alanyl-D-glutamate (R02783, EC 6.3.2.9). Catalysed by UDP-N-acetylmuramoylalanine--D-glutamate ligase: mll1557.
  UDP-N-acetylmuramoyl-L-alanyl-gamma-D-glutamyl-L-lysine + D-Alanyl-D-alanine => UDPMurNAc(oyl-L-Ala-D-gamma-Glu-L-Lys-D-Ala-D-Ala). ATP + UDP-N-acetylmuramoyl-L-alanyl-gamma-D-glutamyl-L-lysine + D-Alanyl-D-alanine <=> ADP + Orthophosphate + UDPMurNAc(oyl-L-Ala-D-gamma-Glu-L-Lys-D-Ala-D-Ala) (R04573, EC 6.3.2.10). Catalysed by UDP-N-acetylmuramoyl-tripeptide--D-alanyl-D-alanine ligase: mll1559.
  UDPMurNAc(oyl-L-Ala-D-gamma-Glu-L-Lys-D-Ala-D-Ala) + di-trans,poly-cis-Undecaprenyl phosphate => MurAc(oyl-L-Ala-D-gamma-Glu-L-Lys-D-Ala-D-Ala)-diphospho-undecaprenol. UDPMurNAc(oyl-L-Ala-D-gamma-Glu-L-Lys-D-Ala-D-Ala) + di-trans,poly-cis-Undecaprenyl phosphate <=> UMP + MurAc(oyl-L-Ala-D-gamma-Glu-L-Lys-D-Ala-D-Ala)-diphospho-undecaprenol (R05629, EC 2.7.8.13). Catalysed by phospho-N-acetylmuramoyl-pentapeptide-transferase: mll1558.
  MurAc(oyl-L-Ala-D-gamma-Glu-L-Lys-D-Ala-D-Ala)-diphospho-undecaprenol => Undecaprenyl-diphospho-N-acetylmuramoyl-(N-acetylglucosamine)-L-alanyl-gamma-D-glutamyl-L-lysyl-D-alanyl-D-alanine. MurAc(oyl-L-Ala-D-gamma-Glu-L-Lys-D-Ala-D-Ala)-diphospho-undecaprenol + UDP-N-acetyl-alpha-D-glucosamine <=> Undecaprenyl-diphospho-N-acetylmuramoyl-(N-acetylglucosamine)-L-alanyl-gamma-D-glutamyl-L-lysyl-D-alanyl-D-alanine + UDP (R05662, EC 2.4.1.227). Catalysed by UDP-N-acetylglucosamine--N-acetylmuramyl-(pentapeptide) pyrophosphoryl-undecaprenol N-acetylglucosamine transferase: UDP-N-acetylglucosamine (mll1554).
  UDP-N-acetylmuramoyl-L-alanyl-D-glutamate => UDP-N-acetylmuramoyl-L-alanyl-gamma-D-glutamyl-meso-2,6-diaminopimelate. ATP + UDP-N-acetylmuramoyl-L-alanyl-D-glutamate + meso-2,6-Diaminoheptanedioate <=> ADP + Orthophosphate + UDP-N-acetylmuramoyl-L-alanyl-gamma-D-glutamyl-meso-2,6-diaminopimelate (R02788, EC 6.3.2.13). Catalysed by UDP-N-acetylmuramoyl-L-alanyl-D-glutamate--2,6-diaminopimelate ligase: mll1560.
  UDP-N-acetylmuramoyl-L-alanyl-gamma-D-glutamyl-meso-2,6-diaminopimelate + D-Alanyl-D-alanine => UDP-N-acetylmuramoyl-L-alanyl-D-glutamyl-6-carboxy-L-lysyl-D-alanyl-D-alanine. ATP + UDP-N-acetylmuramoyl-L-alanyl-gamma-D-glutamyl-meso-2,6-diaminopimelate + D-Alanyl-D-alanine <=> ADP + Orthophosphate + UDP-N-acetylmuramoyl-L-alanyl-D-glutamyl-6-carboxy-L-lysyl-D-alanyl-D-alanine (R04617, EC 6.3.2.10). Catalysed by UDP-N-acetylmuramoyl-tripeptide--D-alanyl-D-alanine ligase: mll1559.
  UDP-N-acetylmuramoyl-L-alanyl-D-glutamyl-6-carboxy-L-lysyl-D-alanyl-D-alanine + di-trans,poly-cis-Undecaprenyl phosphate => Undecaprenyl-diphospho-N-acetylmuramoyl-L-alanyl-D-glutamyl-meso-2,6-diaminopimeloyl-D-alanyl-D-alanine. UDP-N-acetylmuramoyl-L-alanyl-D-glutamyl-6-carboxy-L-lysyl-D-alanyl-D-alanine + di-trans,poly-cis-Undecaprenyl phosphate <=> UMP + Undecaprenyl-diphospho-N-acetylmuramoyl-L-alanyl-D-glutamyl-meso-2,6-diaminopimeloyl-D-alanyl-D-alanine (R05630, EC 2.7.8.13). Catalysed by phospho-N-acetylmuramoyl-pentapeptide-transferase: mll1558.
  Undecaprenyl-diphospho-N-acetylmuramoyl-L-alanyl-D-glutamyl-meso-2,6-diaminopimeloyl-D-alanyl-D-alanine => Undecaprenyl-diphospho-N-acetylmuramoyl-(N-acetylglucosamine)-L-alanyl-D-glutamyl-meso-2,6-diaminopimeloyl-D-alanyl-D-alanine. Undecaprenyl-diphospho-N-acetylmuramoyl-L-alanyl-D-glutamyl-meso-2,6-diaminopimeloyl-D-alanyl-D-alanine + UDP-N-acetyl-alpha-D-glucosamine <=> Undecaprenyl-diphospho-N-acetylmuramoyl-(N-acetylglucosamine)-L-alanyl-D-glutamyl-meso-2,6-diaminopimeloyl-D-alanyl-D-alanine + UDP (R05032, EC 2.4.1.227). Catalysed by UDP-N-acetylglucosamine--N-acetylmuramyl-(pentapeptide) pyrophosphoryl-undecaprenol N-acetylglucosamine transferase: UDP-N-acetylglucosamine.
  UDP-N-acetyl-3-(1-carboxyvinyl)-D-glucosamine => UDP-N-acetylmuramate. UDP-N-acetylmuramate + NADP+ <=> UDP-N-acetyl-3-(1-carboxyvinyl)-D-glucosamine + NADPH + H+ (R03192, EC 1.3.1.98). Catalysed by UDP-N-acetylmuramate dehydrogenase: mll1552.
  D-Alanine <=> D-Alanyl-D-alanine. ATP + 2 D-Alanine <=> ADP + Orthophosphate + D-Alanyl-D-alanine (R01150, EC 6.3.2.4). Catalysed by D-alanine-D-alanine ligase: mll1551, mll1812.
  trans,trans-Farnesyl diphosphate => di-trans,poly-cis-Undecaprenyl diphosphate. trans,trans-Farnesyl diphosphate + 8 Isopentenyl diphosphate <=> di-trans,poly-cis-Undecaprenyl diphosphate + 8 Diphosphate (R06447, EC 2.5.1.31). Catalysed by undecaprenyl diphosphate synthase: mll0640.
  di-trans,poly-cis-Undecaprenyl diphosphate => di-trans,poly-cis-Undecaprenyl phosphate. di-trans,poly-cis-Undecaprenyl diphosphate + H2O <=> di-trans,poly-cis-Undecaprenyl phosphate + Orthophosphate (R05627, EC 3.6.1.27). Catalysed by undecaprenyl-diphosphatase: mll4634, mlr0116; undecaprenyl-diphosphatase: mlr8056.

Other genes on the map
  mll3783: peptidoglycan transglycosylase [K03814; EC 2.4.99.28]
  mll3238: penicillin-binding protein [K05366; EC 2.4.99.28, 3.4.16.4]
  mll7657: penicillin-binding protein [K05366; EC 2.4.99.28, 3.4.16.4]
  mlr0215: penicillin-binding protein [K05366; EC 2.4.99.28, 3.4.16.4]
  mlr1664: penicillin binding protein [K05367; EC 2.4.99.28]
  mll1555: cell division protein [K03588; EC 2.4.99.28]
  mll1561: penicillin-binding protein [K03587; EC 3.4.16.4]
  mll0426: penicillin binding protein [K07258; EC 3.4.16.4]
  mlr0666: penicillin-binding protein [K07258; EC 3.4.16.4]
